Complex: Predicted complex BTG1-BTG2-CNOT7-PABPN1L
Organism: Homo sapiens
Complex Portal accession: CPX-24948

Components:
- PABPN1L (Embryonic polyadenylate-binding protein 2, UniProt A6NDY0)
- BTG1 (Protein BTG1, UniProt P62324)
- BTG2 (Protein BTG2, UniProt P78543)
- CNOT7 (CCR4-NOT transcription complex subunit 7, UniProt Q9UIV1)

hu.MAP: huMAP3_04801.1
Evidence: machine learning method evidence used in automatic assertion (ECO:0008004)